EMBL GEMs Acetobacter okinawensis JCM 25146: Glycolysis / Gluconeogenesis
Organism: Acetobacter okinawensis JCM 25146
13 reactions and 10 genes.
The model file names no subsystems; reactions are grouped by the subsystem or pathway that their identifiers have in BiGG, VMH, KEGG or MetaCyc, so a group may be only a fragment of its pathway.

reaction | equation | compartment | EC | gene rule | PMID
Fructose-bisphosphate aldolase | D-Fructose 1,6-bisphosphate ⇌ Dihydroxyacetone phosphate + Glyceraldehyde 3-phosphate | cytosol | 4.1.2.13 | WP_025827857.1 | -
Triose-phosphate isomerase | Dihydroxyacetone phosphate ⇌ Glyceraldehyde 3-phosphate | cytosol | 5.3.1.1 | WP_025825245.1 or WP_025827113.1 | -
Glyceraldehyde-3-phosphate dehydrogenase | Glyceraldehyde 3-phosphate + NAD+ + Phosphate ⇌ 3-Phospho-D-glyceroyl phosphate + H+ + NADH | cytosol | 1.2.1.59 | WP_025827115.1 | -
Phosphoglycerate kinase | 3-Phospho-D-glycerate + ATP ⇌ 3-Phospho-D-glyceroyl phosphate + ADP | cytosol | 2.7.2.3 | WP_025827113.1 | -
Fructose-bisphosphatase | D-Fructose 1,6-bisphosphate + H2O → D-Fructose 6-phosphate + Phosphate | cytosol | 3.1.3.11 | WP_025828071.1 | -
Glucose 6 phosphate isomerase | Beta D glucose 6 phosphate ⇌ D-Fructose 6-phosphate | cytosol | 5.3.1.9 | - | -
Hexokinase (D-glucose:ATP) | ATP + D-Glucose → ADP + D-Glucose 6-phosphate + H+ | cytosol | 2.7.1.2 | - | -
Phosphoglycerate mutase | D-Glycerate 2-phosphate ⇌ 3-Phospho-D-glycerate | cytosol | 5.4.2.12 | WP_025828217.1 or WP_025828427.1 | -
Pyruvate kinase | ADP + H+ + Phosphoenolpyruvate → ATP + Pyruvate | cytosol | 2.7.1.40 | WP_025826246.1 or WP_081774692.1 | -
Pyruvate-ferredoxin oxidoreductase | CoA + Pyruvate + 2 Oxidized ferredoxin → Acetyl-CoA + CO2 + H+ + 2 Reduced ferredoxin | cytosol | 1.2.7.1, 1.2.7.11 | - | -
Glycogen phosphorylase | Glycogen + Phosphate → D-Glucose 1-phosphate | cytosol | - | - | -
Glucose-1-phosphate adenylyltransferase | ATP + D-Glucose 1-phosphate + H+ → ADPglucose + Diphosphate | cytosol | 2.7.7.27 | WP_025825074.1 | -
Glycogen synthase (ADPGlc) | ADPglucose → ADP + Glycogen + H+ | cytosol | 2.4.1.21 | - | -